D-alanine biosynthesis in Sphaerisporangium album

Class: Amino-acid biosynthesis. Proteins placed by automatic annotation (unreviewed entries).

Sub-pathway: D-alanine from L-alanine
Step 1 of 1: alanine racemase (EC 5.1.1.1). Genes: DQ384_32860 (A0A367F3V8)
  L-alanine = D-alanine [RHEA:20249]
